MapMan bin: Solute transport > carrier-mediated transport > DMT superfamily > glutathione transporter (CLT)
Species: Oryza sativa ssp. indica
Database: MapMan bin assignment (PLAZA 5.0)
Identifier: 24.2.1.3
Parent bin: Solute transport > carrier-mediated transport > DMT superfamily

Genes assigned to this bin (3):
- OsR498G1221703100.01
- OsR498G0305405300.01
- OsR498G0102723100.01
